Organism: Synergistes jonesii. Proteins placed by automatic annotation (unreviewed entries).

Sub-pathway: spermidine from putrescine
Step 1 of 1: spermidine synthase (EC 2.5.1.16). Genes: speE (EH55_11835, A0A073IP17)
  S-adenosyl 3-(methylsulfanyl)propylamine + putrescine = S-methyl-5'-thioadenosine + spermidine + H(+) [RHEA:12721]

Pathway: spermidine biosynthesis (amine and polyamine biosynthesis) in Synergistes jonesii.
